# Carbapenem biosynthesis - Corynebacterium matruchotii
KEGG pathway cmat00332
Organism: Corynebacterium matruchotii (Prokaryotes > Bacteria > Actinomycetota > Corynebacterium)
Genes are placed on KEGG's reference pathway by orthology. The organism may not use every step.
Only part of this genome's gene assignments is listed here.
Class: Metabolism > Biosynthesis of other secondary metabolites

Carbapenems are broad-spectrum beta-lactam antibiotics, which are often considered as the antibiotics of last resort. A naturally occurring carbapenem, thienamycin, was first discovered in Streptomyces cattleya. This diagram shows how a simple carbapenem, carbapenem-3-carboxylate, is synthesized from malonyl-CoA and pyrroline-5-carboxylate. For structurally complex carbapenems, such as thienamycin, olivanic acid, epi-thienamycin and carbapenems of the OA-6129 group, uncertainty remains about the mechanism and timing for the inversion of the C-5 carbapenam bridgehead, the desaturation of the C-2/C-3 bond and the attachment of the C-2 and C-6 side chains.

## Reactions
  L-Glutamate => L-Glutamyl 5-phosphate. ATP + L-Glutamate <=> ADP + L-Glutamyl 5-phosphate (R00239, EC 2.7.2.11). Catalysed by glutamate 5-kinase: HBA49_03345.
  L-Glutamyl 5-phosphate => L-Glutamate 5-semialdehyde. L-Glutamate 5-semialdehyde + Orthophosphate + NADP+ <=> L-Glutamyl 5-phosphate + NADPH + H+ (R03313, EC 1.2.1.41). Catalysed by glutamate-5-semialdehyde dehydrogenase: HBA49_03340.
